Organism: Ursus maritimus. Proteins placed by automatic annotation (unreviewed entries).

Member: NAD(P)H oxidase (H2O2-forming) (EC 1.6.3.1). Genes: DUOX2 (A0A8M1EZ07)
  NADPH + O2 + H(+) = H2O2 + NADP(+) [RHEA:11260]
  NADH + O2 + H(+) = H2O2 + NAD(+) [RHEA:11264]
Member: NAD(P)H oxidase (H2O2-forming) (EC 1.6.3.1). Genes: DUOX1 (A0A8M1F3C5)
  NADH + O2 + H(+) = H2O2 + NAD(+) [RHEA:11264]
  NADPH + O2 + H(+) = H2O2 + NADP(+) [RHEA:11260]

Pathway: thyroid hormone biosynthesis (hormone biosynthesis) in Ursus maritimus.
